Organism: Solanum lycopersicum
Source: TomatoCyc table of 20230103 (computationally predicted pathway/genome database)

Steps:
1. a CDP-diacylglycerol + L-serine => CMP + a phosphatidylserine + H+ (EC 2.7.8.8)
   enzyme: phosphatidylserine synthase, encoded by Solyc04g007520.3, Solyc05g008580.3
2. a phosphatidylserine + H+ => a phosphatidylethanolamine + CO2 (EC 4.1.1.65)
   enzyme: phosphatidylserine decarboxylase, encoded by Solyc01g104880.3, Solyc06g060780.4

Genes (4): Solyc04g007520, Solyc05g008580, Solyc01g104880, Solyc06g060780

Pathway name: phosphatidylserine and phosphatidylethanolamine biosynthesis I

Identifier: PWY-5669
Pathway class: Phosphatidylethanolamine Biosynthesis; Phosphatidylserine Biosynthesis
Linked pathways: glycerone phosphate -> glycolysis I (from glucose 6-phosphate); a CDP-diacylglycerol -> CDP-diacylglycerol biosynthesis I
Evidence in the reference record: experimental

Summary (from the reference record of this pathway):
Phospholipids are the major structural components of biological membranes in plants, animals, and yeasts. In plants, phospholipids predominate extra-chloroplast membranes including the plasma membrane, mitochondria membrane, endoplasmic reticulum, and microsomal membrane, with phosphatidylcholine and phosphatidylethanolamine being the major constituents. Phospholipids are mostly synthesized in the endoplasmic reticulum membrane. Once synthesized, they are transported to other phospholipid containing membranes. There are at least three different pathways contribute to phosphatidylethanolamine biosynthesis, the decarboxylation pathway (depicted here), the phosphoethanolamine transfer pathway (phosphatidylethanolamine biosynthesis II), and the base (head group) exchange reaction (an L-1-phosphatidylethanolamine + L-serine → a 3-O-sn-phosphatidyl-L-serine + ethanolamine). The phosphoethanolamine transfer pathway (phosphatidylethanolamine biosynthesis II) is believed to be the major pathway in phosphatidylserine biosynthesis.
